PSPN: predicted functional interactions
Reactome functional interaction network. Organism: Homo sapiens.

- PSPN has a predicted functional interaction (classifier score) with ARTN (0.89).